L-lysine biosynthesis via DAP pathway in Segniliparus rugosus ATCC BAA-974

Class: Amino-acid biosynthesis. Proteins placed by automatic annotation (unreviewed entries).

Sub-pathway: (S)-tetrahydrodipicolinate from L-aspartate
Step 1 of 4: aspartate kinase (EC 2.7.2.4). Genes: HMPREF9336_02910 (E5XTT8)
  L-aspartate + ATP = 4-phospho-L-aspartate + ADP [RHEA:23776]
Step 2 of 4: aspartate-semialdehyde dehydrogenase (EC 1.2.1.11). Genes: HMPREF9336_02916 (E5XTU4)
  L-aspartate 4-semialdehyde + phosphate + NADP(+) = 4-phospho-L-aspartate + NADPH + H(+) [RHEA:24284]
Step 3 of 4: 4-hydroxy-tetrahydrodipicolinate synthase (EC 4.3.3.7). Genes: dapA (HMPREF9336_02414, E5XSE2)
  L-aspartate 4-semialdehyde + pyruvate = (2S,4S)-4-hydroxy-2,3,4,5-tetrahydrodipicolinate + H2O + H(+) [RHEA:34171]
Step 4 of 4: 4-hydroxy-tetrahydrodipicolinate reductase (EC 1.17.1.8). Genes: dapB (HMPREF9336_04210, U1N582)
  (S)-2,3,4,5-tetrahydrodipicolinate + NAD(+) + H2O = (2S,4S)-4-hydroxy-2,3,4,5-tetrahydrodipicolinate + NADH + H(+) [RHEA:35323]
  (S)-2,3,4,5-tetrahydrodipicolinate + NADP(+) + H2O = (2S,4S)-4-hydroxy-2,3,4,5-tetrahydrodipicolinate + NADPH + H(+) [RHEA:35331]

Sub-pathway: LL-2,6-diaminopimelate from (S)-tetrahydrodipicolinate (succinylase route)
Step 1 of 3: 2,3,4,5-tetrahydropyridine-2,6-dicarboxylate N-succinyltransferase (EC 2.3.1.117). Genes: dapD (HMPREF9336_01430, E5XPK8)
  (S)-2,3,4,5-tetrahydrodipicolinate + succinyl-CoA + H2O = (S)-2-succinylamino-6-oxoheptanedioate + CoA [RHEA:17325]

Sub-pathway: DL-2,6-diaminopimelate from LL-2,6-diaminopimelate
Step 1 of 1: diaminopimelate epimerase (EC 5.1.1.7). Genes: dapF (HMPREF9336_00638, E5XMB8)
  (2S,6S)-2,6-diaminopimelate = meso-2,6-diaminopimelate [RHEA:15393]

Sub-pathway: L-lysine from DL-2,6-diaminopimelate
Step 1 of 1: diaminopimelate decarboxylase (EC 4.1.1.20). Genes: lysA (HMPREF9336_00350, E5XLI1)
  meso-2,6-diaminopimelate + H(+) = L-lysine + CO2 [RHEA:15101]
